PpGpp biosynthesis in Clostridium collagenovorans DSM 3089

Class: Purine metabolism. Proteins placed by automatic annotation (unreviewed entries).

Sub-pathway: ppGpp from GTP
Step 1 of 2: GTP diphosphokinase (EC 2.7.6.5). Genes: SAMN02745196_02832 (A0A1M5YDD6)
  GTP + ATP = guanosine 3'-diphosphate 5'-triphosphate + AMP [RHEA:22088]

Not placed at a step:
Other members. Genes: SAMN02745196_00461 (A0A1M5T7N2), SAMN02745196_00497 (A0A1M5TAG9), SAMN02745196_02491 (A0A1M5XWR3)
